A KEGG organism pathway
Organism: Lactobacillus acetotolerans (Prokaryotes > Bacteria > Bacilli > Lactobacillus)
Genes are placed on KEGG's reference pathway by orthology. The organism may not use every step.

Genes
- LBAT_0934: 30S ribosomal protein S1 [K02945]
- LBAT_0693: 30S ribosomal protein S2 [K02967]
- LBAT_0361: 30S ribosomal protein S3 [K02982]
- LBAT_1043: 30S ribosomal protein S4 [K02986]
- LBAT_0372: 30S ribosomal protein S5 [K02988]
- LBAT_0007: 30S ribosomal protein S6 [K02990]
- LBAT_0352: 30S ribosomal protein S7 [K02992]
- LBAT_0369: 30S ribosomal protein S8 [K02994]
- LBAT_0388: 30S ribosomal protein S9 [K02996]
- LBAT_0354: 30S ribosomal protein S10 [K02946]
- LBAT_0380: 30S ribosomal protein S11 [K02948]
- LBAT_0351: 30S ribosomal protein S12 [K02950]
- LBAT_0379: 30S ribosomal protein S13 [K02952]
- LBAT_0368: 30S ribosomal protein S14 [K02954]
- LBAT_0987: 30S ribosomal protein S15 [K02956]
- LBAT_0672: 30S ribosomal protein S16 [K02959]
- LBAT_0364: 30S ribosomal protein S17 [K02961]
- LBAT_0009: 30S ribosomal protein S18 [K02963]
- LBAT_0359: 30S ribosomal protein S19 [K02965]
- LBAT_0988: 30S ribosomal protein S20 [K02968]
- LBAT_0838: 30S ribosomal protein S21 [K02970]
- LBAT_0427: 50S ribosomal protein L1 [K02863]
- LBAT_0358: 50S ribosomal protein L2 [K02886]
- LBAT_0355: 50S ribosomal protein L3 [K02906]
- LBAT_0356: 50S ribosomal protein L4 [K02926]
- LBAT_0367: 50S ribosomal protein L5 [K02931]
- LBAT_0370: 50S ribosomal protein L6 [K02933]
- LBAT_0435: 50S ribosomal protein L7/L12 [K02935]
- LBAT_0011: 50S ribosomal protein L9 [K02939]
- LBAT_0434: 50S ribosomal protein L10 [K02864]
- LBAT_0426: 50S ribosomal protein L11 [K02867]
- LBAT_0387: 50S ribosomal protein L13 [K02871]
- LBAT_0365: 50S ribosomal protein L14 [K02874]
- LBAT_0374: 50S ribosomal protein L15 [K02876]
- LBAT_0362: 50S ribosomal protein L16 [K02878]
- LBAT_0382: 50S ribosomal protein L17 [K02879]
- LBAT_0371: 50S ribosomal protein L18 [K02881]
- LBAT_0676: 50S ribosomal protein L19 [K02884]
- LBAT_0547: 50S ribosomal protein L20 [K02887]
- LBAT_0630: 50S ribosomal protein L21 [K02888]
- LBAT_0360: 50S ribosomal protein L22 [K02890]
- LBAT_0357: 50S ribosomal protein L23 [K02892]
- LBAT_0366: 50S ribosomal protein L24 [K02895]
- LBAT_0631: 50S ribosomal protein L27 [K02899]
- LBAT_0655: 50S ribosomal protein L28 [K02902]
- LBAT_0363: 50S ribosomal protein L29 [K02904]
- LBAT_0373: 50S ribosomal protein L30 [K02907]
- LBAT_0329: 50S ribosomal protein L31 [K02909]
- LBAT_0950: 50S ribosomal protein L32 [K02911]
- LBAT_0423: 50S ribosomal protein L33 [K02913]
- LBAT_0570: 50S ribosomal protein L33 [K02913]
- LBAT_1655: 50S ribosomal protein L34 [K02914]
- LBAT_0546: 50S ribosomal protein L35 [K02916]
- LBAT_0378: 50S ribosomal protein L36 [K02919]
- LBAT_16SrRNA01: 16S ribosomal RNA [K01977]
- LBAT_16SrRNA02: 16S ribosomal RNA [K01977]
- LBAT_16SrRNA04: 16S ribosomal RNA [K01977]
- LBAT_16SrRNA03: 16S ribosomal RNA [K01977]
- LBAT_23SrRNA01: 23S ribosomal RNA [K01980]
- LBAT_23SrRNA03: 23S ribosomal RNA [K01980]
- LBAT_23SrRNA02: 23S ribosomal RNA [K01980]
- LBAT_23SrRNA04: 23S ribosomal RNA [K01980]
- LBAT_5SrRNA01: 5S ribosomal RNA [K01985]
- LBAT_5SrRNA03: 5S ribosomal RNA [K01985]
- LBAT_5SrRNA04: 5S ribosomal RNA [K01985]
- LBAT_5SrRNA02: 5S ribosomal RNA [K01985]

This pathway is Ribosome - Lactobacillus acetotolerans.
KEGG pathway lae03010
Class: Genetic Information Processing > Translation
